MapMan bin: Lipid metabolism > glycerolipid metabolism > phosphatidylethanolamine biosynthesis > CDP-ethanolamine pathway
Species: Solanum lycopersicum
Database: MapMan bin assignment (MapMan store resource 539)
Identifier: 5.2.4.1
Parent bin: Lipid metabolism > glycerolipid metabolism > phosphatidylethanolamine biosynthesis
Child terms with annotated genes: Lipid metabolism > glycerolipid metabolism > phosphatidylethanolamine biosynthesis > CDP-ethanolamine pathway > serine decarboxylase (1); Lipid metabolism > glycerolipid metabolism > phosphatidylethanolamine biosynthesis > CDP-ethanolamine pathway > ethanolamine kinase (1); Lipid metabolism > glycerolipid metabolism > phosphatidylethanolamine biosynthesis > CDP-ethanolamine pathway > CTP:phosphorylethanolamine cytidylyltransferase (3); Lipid metabolism > glycerolipid metabolism > phosphatidylethanolamine biosynthesis > CDP-ethanolamine pathway > aminoalcohol phosphotransferase (1)

Lipid metabolism > glycerolipid metabolism > phosphatidylethanolamine biosynthesis > CDP-ethanolamine pathway > serine decarboxylase (1):
LOC101262912

Lipid metabolism > glycerolipid metabolism > phosphatidylethanolamine biosynthesis > CDP-ethanolamine pathway > ethanolamine kinase (1):
- LOC101258577 (probable ethanolamine kinase)

Lipid metabolism > glycerolipid metabolism > phosphatidylethanolamine biosynthesis > CDP-ethanolamine pathway > CTP:phosphorylethanolamine cytidylyltransferase (3):
LOC101248311, LOC101265643, LOC101255745

Lipid metabolism > glycerolipid metabolism > phosphatidylethanolamine biosynthesis > CDP-ethanolamine pathway > aminoalcohol phosphotransferase (1):
Solyc05g010440
